Toluene degradation - Pseudoalteromonas distincta
KEGG pathway pdv00623
Organism: Pseudoalteromonas distincta (Prokaryotes > Bacteria > other Gammaproteobacteria > Pseudoalteromonas)
Derived from the reference map by orthology, which does not show that the pathway is active here.
Class: Metabolism > Xenobiotics biodegradation and metabolism

Reactions:
- 3-Chloro-2-methyldienelactone => 3-Chloro-2-methylmaleylacetate. 3-Chloro-2-methyldienelactone + H2O <=> 3-Chloro-2-methylmaleylacetate (R09220, EC 3.1.1.45). Catalysed by carboxymethylenebutenolidase: FFU37_10840.
- 2-Chloro-5-methyl-cis-dienelactone => 2-Chloro-5-methylmaleylacetate. 2-Chloro-5-methyl-cis-dienelactone + H2O <=> 2-Chloro-5-methylmaleylacetate (R09222, EC 3.1.1.45). Catalysed by carboxymethylenebutenolidase: FFU37_10840.
